A KEGG organism pathway
Organism: Brachybacterium vulturis (Prokaryotes > Bacteria > Actinomycetota > Brachybacterium)
Projected from a reference pathway through KEGG orthologs, so not all of it need apply to this organism.
Only part of this genome's gene assignments is listed here.

[Reactions]
- Malonyl-[acp] methyl ester => 3-Ketoglutaryl-[acp] methyl ester. Malonyl-[acp] methyl ester + Malonyl-[acyl-carrier protein] <=> 3-Ketoglutaryl-[acp] methyl ester + CO2 + Acyl-carrier protein (R10115, EC 2.3.1.179). Catalysed by 3-oxoacyl-[acyl-carrier-protein] synthase II: CFK38_10475.
- 3-Ketoglutaryl-[acp] methyl ester => 3-Hydroxyglutaryl-[acp] methyl ester. 3-Ketoglutaryl-[acp] methyl ester + NADPH + H+ <=> 3-Hydroxyglutaryl-[acp] methyl ester + NADP+ (R10116, EC 1.1.1.100). Catalysed by 3-oxoacyl-[acyl-carrier protein] reductase: CFK38_01765, CFK38_03375, CFK38_07045, CFK38_08910, CFK38_10995, CFK38_16635.
- Glutaryl-[acp] methyl ester => 3-Ketopimeloyl-[acp] methyl ester. Glutaryl-[acp] methyl ester + Malonyl-[acyl-carrier protein] <=> 3-Ketopimeloyl-[acp] methyl ester + CO2 + Acyl-carrier protein (R10119, EC 2.3.1.179). Catalysed by 3-oxoacyl-[acyl-carrier-protein] synthase II: CFK38_10475.
- 3-Ketopimeloyl-[acp] methyl ester => 3-Hydroxypimeloyl-[acp] methyl ester. 3-Ketopimeloyl-[acp] methyl ester + NADPH + H+ <=> 3-Hydroxypimeloyl-[acp] methyl ester + NADP+ (R10120, EC 1.1.1.100). Catalysed by 3-oxoacyl-[acyl-carrier protein] reductase: CFK38_01765, CFK38_03375, CFK38_07045, CFK38_08910, CFK38_10995, CFK38_16635.
- Biotin => Biotinyl-5'-AMP. ATP + Biotin <=> Diphosphate + Biotinyl-5'-AMP (R01074, EC 6.3.4.15). Catalysed by BirA family transcriptional regulator, biotin operon repressor / biotin---[acetyl-CoA-carboxylase] ligase: CFK38_08390.
- Biotinyl-5'-AMP => Holo-[carboxylase]. Biotinyl-5'-AMP + Apo-[carboxylase] <=> AMP + Holo-[carboxylase] (R05145, EC 6.3.4.15). Catalysed by BirA family transcriptional regulator, biotin operon repressor / biotin---[acetyl-CoA-carboxylase] ligase: CFK38_08390.

The pathway described above: Biotin metabolism - Brachybacterium vulturis
KEGG pathway brz00780
Class: Metabolism > Metabolism of cofactors and vitamins
